Organism: Solibacillus silvestris StLB046. Proteins placed by automatic annotation (unreviewed entries).

Other members. Genes: efp (SSIL_1677, F2F807)

Pathway: polypeptide chain elongation (protein biosynthesis) in Solibacillus silvestris StLB046.
